Organism: Odoribacter splanchnicus DSM 20712, genome GCF_000190535.1 (Bacteroidota); 3 of 9 orthologous groups of one pathway present.

- UbiA, 4-hydroxybenzoate polyprenyltransferase (COG0382; EC 2.5.1.39): ODOSP_RS03440 (WP_013611017.1, 317 aa)
- AarF, Probable protein kinase of UbiI (COG0661): ODOSP_RS01410 (WP_013610632.1, 550 aa)
- UbiG, 2-polyprenyl-6-hydroxyphenol methylase (COG2227; EC 2.1.1.222): ODOSP_RS05930 (WP_013611472.1, 265 aa)
Not found in this genome: UbiC (COG3161), UbiD (COG0043), UbiX (COG0163), UbiH (COG0654), COQ7 (COG2941), COQ4 (COG5031)

Pathway or system: Ubiquinone biosynthesis.
